Organism: Pedobacter aquae. Proteins placed by automatic annotation (unreviewed entries).

Member: 3-hydroxyacyl-CoA dehydrogenase (EC 1.1.1.35). Genes: FYC62_15665 (A0A5C0VLD0)
  a (3S)-3-hydroxyacyl-CoA + NAD(+) = a 3-oxoacyl-CoA + NADH + H(+) [RHEA:22432]

Pathway: fatty acid beta-oxidation (lipid metabolism) in Pedobacter aquae.
